One subsystem of EMBL GEMs Dyadobacter alkalitolerans DSM 23607, a genome-scale metabolic model of Dyadobacter alkalitolerans DSM 23607: 5 reactions and 3 genes.
The model file names no subsystems; reactions are grouped by the subsystem or pathway that their identifiers have in BiGG, VMH, KEGG or MetaCyc, so a group may be only a fragment of its pathway.

1. Adenosine 5'-phosphosulfate reductase;, EC 1.8.4.10
   Adenosine 5'-phosphosulfate + Reduced thioredoxin → AMP + 2 H+ + Sulfite + Oxidized thioredoxin  (cytosol)
   Genes: WP_026628180.1

2. Sulfite reductase (NADPH2), EC 1.8.1.2
   5 H+ + 3 NADPH + Sulfite → 3 H2O + Hydrogen sulfide + 3 NADP+  (cytosol)
   Genes: WP_026628183.1 and WP_035360381.1

3. Thiosulfate Reductase, EC 2.8.1.3
   2 Reduced glutathione + Thiosulfate ⇌ Oxidized glutathione + Hydrogen sulfide + Sulfite  (cytosol)

4. Metanesulfonate reductase  NADPH2, EC 1.8.2.2
   3 H2O + 3 NADP+ + Methanethiol ⇌ 4 H+ + Methanesulfonate + 3 NADPH  (cytosol)

5. Sulfite reductase (menaquinol) periplasmic
   3 Menaquinol 8 [cytosol] + 2 H+ [periplasm] + Sulfite [periplasm] → 3 Menaquinone 8 [cytosol] + 3 H2O [periplasm] + Hydrogen sulfide [periplasm]

Genes: WP_026628180.1, WP_026628183.1, WP_035360381.1

Subsystem: Sulfur metabolism